Organism: Grimontia celer. Proteins placed by automatic annotation (unreviewed entries).

Sub-pathway: 5-aminolevulinate from L-glutamyl-tRNA(Glu)
Step 1 of 2: glutamyl-tRNA reductase (EC 1.2.1.70). Genes: hemA (GCE9029_00214, A0A128ETT8)
  (S)-4-amino-5-oxopentanoate + tRNA(Glu) + NADP(+) = L-glutamyl-tRNA(Glu) + NADPH + H(+) [RHEA:12344]
Step 2 of 2: glutamate-1-semialdehyde 2,1-aminomutase (EC 5.4.3.8). Genes: hemL (GCE9029_04543, A0A128FD25)
  (S)-4-amino-5-oxopentanoate = 5-aminolevulinate [RHEA:14265]

Sub-pathway: coproporphyrinogen-III from 5-aminolevulinate
Step 1 of 4: porphobilinogen synthase (EC 4.2.1.24). Genes: hemB (GCE9029_04679, A0A128FDL5)
  2 5-aminolevulinate = porphobilinogen + 2 H2O + H(+) [RHEA:24064]
Step 2 of 4: hydroxymethylbilane synthase (EC 2.5.1.61). Genes: hemC (GCE9029_04687, A0A128FF53)
  4 porphobilinogen + H2O = hydroxymethylbilane + 4 NH4(+) [RHEA:13185]
Step 3 of 4: uroporphyrinogen-III synthase (EC 4.2.1.75). Genes: hemD (GCE9029_04686, A0A128FEH0)
  hydroxymethylbilane = uroporphyrinogen III + H2O [RHEA:18965]
Step 4 of 4: uroporphyrinogen decarboxylase (EC 4.1.1.37). Genes: hemE (GCE9029_04940, A0A128FFP5)
  uroporphyrinogen III + 4 H(+) = coproporphyrinogen III + 4 CO2 [RHEA:19865]

Sub-pathway: protoporphyrinogen-IX from coproporphyrinogen-III (AdoMet route)
Step 1 of 1: coproporphyrinogen dehydrogenase (EC 1.3.98.3). Genes: hemN_3 (GCE9029_04714, A0A128FF95)
  coproporphyrinogen III + 2 S-adenosyl-L-methionine = protoporphyrinogen IX + 2 5'-deoxyadenosine + 2 L-methionine + 2 CO2 [RHEA:15425]

Sub-pathway: protoporphyrinogen-IX from coproporphyrinogen-III (O2 route)
Step 1 of 1: coproporphyrinogen oxidase (EC 1.3.3.3). Genes: hemF (GCE9029_04831, A0A128FF48)
  coproporphyrinogen III + O2 + 2 H(+) = protoporphyrinogen IX + 2 CO2 + 2 H2O [RHEA:18257]

Sub-pathway: protoporphyrin-IX from protoporphyrinogen-IX
Step 1 of 1: protoporphyrinogen IX dehydrogenase (quinone) (EC 1.3.5.3). Genes: hemG (GCE9029_04908, A0A128FFE9)
  protoporphyrinogen IX + 3 a ubiquinone = protoporphyrin IX + 3 a ubiquinol [RHEA:63936]
  protoporphyrinogen IX + 3 a quinone = protoporphyrin IX + 3 a quinol [RHEA:65032]
  protoporphyrinogen IX + 3 a menaquinone = protoporphyrin IX + 3 a menaquinol [RHEA:27409]

Pathway: protoporphyrin-IX biosynthesis (porphyrin-containing compound metabolism) in Grimontia celer.
